MapMan bin: Chromatin organisation > nucleosome remodeling > ISWI chromatin remodeling complexes > ISWI-CRA complex
Species: Davidia involucrata
Database: MapMan bin assignment (PLAZA 5.0)
Identifier: 12.4.2.3
Parent bin: Chromatin organisation > nucleosome remodeling > ISWI chromatin remodeling complexes
Child terms with annotated genes: Chromatin organisation > nucleosome remodeling > ISWI chromatin remodeling complexes > ISWI-CRA complex > component RINGLET/RLT (3); Chromatin organisation > nucleosome remodeling > ISWI chromatin remodeling complexes > ISWI-CRA complex > component ARID5 (1); Chromatin organisation > nucleosome remodeling > ISWI chromatin remodeling complexes > ISWI-CRA complex > component FHA (2)

Chromatin organisation > nucleosome remodeling > ISWI chromatin remodeling complexes > ISWI-CRA complex > component RINGLET/RLT (3):
- Dinv17354
- Dinv06859
- Dinv29934

Chromatin organisation > nucleosome remodeling > ISWI chromatin remodeling complexes > ISWI-CRA complex > component ARID5 (1):
- Dinv20389

Chromatin organisation > nucleosome remodeling > ISWI chromatin remodeling complexes > ISWI-CRA complex > component FHA (2):
Dinv12649 Dinv19172
